Pathway: Glycerolipid metabolism - Bombilactobacillus bombi
KEGG pathway lbm00561
Organism: Bombilactobacillus bombi (Prokaryotes > Bacteria > Bacilli > Bombilactobacillus)
Genes are placed on KEGG's reference pathway by orthology. The organism may not use every step.
Only part of this genome's gene assignments is listed here.
Class: Metabolism > Lipid metabolism

Reactions
- 1-Acyl-sn-glycerol 3-phosphate => Phosphatidate. Phosphatidate + CoA <=> 1-Acyl-sn-glycerol 3-phosphate + Acyl-CoA (R02241, EC 2.3.1.51). Catalysed by 1-acyl-sn-glycerol-3-phosphate acyltransferase: DS830_02315.
- Glycerol => sn-Glycerol 3-phosphate. ATP + Glycerol <=> ADP + sn-Glycerol 3-phosphate (R00847, EC 2.7.1.30). Catalysed by glycerol kinase: glpK (DS830_07115).
- Acyl phosphate + sn-Glycerol 3-phosphate => 1-Acyl-sn-glycerol 3-phosphate. Acyl phosphate + sn-Glycerol 3-phosphate <=> 1-Acyl-sn-glycerol 3-phosphate + Orthophosphate (R12241, EC 2.3.1.275). Catalysed by acyl phosphate:glycerol-3-phosphate acyltransferase: plsY (DS830_03345).
- 1,2-Diacyl-sn-glycerol => Phosphatidate. ATP + 1,2-Diacyl-sn-glycerol <=> ADP + Phosphatidate (R02240, EC 2.7.1.107). Catalysed by diacylglycerol kinase (ATP): DS830_05260.
- 1,2-Diacyl-sn-glycerol => 3-D-Glucosyl-1,2-diacylglycerol. UDP-glucose + 1,2-Diacyl-sn-glycerol <=> UDP + 3-D-Glucosyl-1,2-diacylglycerol (R02689, EC 2.4.1.336). Catalysed by 1,2-diacylglycerol 3-beta-glucosyltransferase: DS830_06900.
- Diglucosyldiacylglycerol => Glycerophosphoglycoglycerolipid. Phosphatidylglycerol + Diglucosyldiacylglycerol <=> 1,2-Diacyl-sn-glycerol + Glycerophosphoglycoglycerolipid (R05081, EC 2.7.8.20). Catalysed by lipoteichoic acid synthase: DS830_01550, DS830_04250.
- Digalactosyl-diacylglycerol => 1,2-Diacyl-3-beta-D-galactosyl-sn-glycerol. Digalactosyl-diacylglycerol + H2O <=> 1,2-Diacyl-3-beta-D-galactosyl-sn-glycerol + D-Galactose (R04470, EC 3.2.1.22). Catalysed by alpha-galactosidase: DS830_07780.
- 1,2-Diacyl-sn-glycerol => 1,2-Diacyl-3-alpha-D-glucosyl-sn-glycerol. UDP-glucose + 1,2-Diacyl-sn-glycerol <=> UDP + 1,2-Diacyl-3-alpha-D-glucosyl-sn-glycerol (R10850, EC 2.4.1.337). Catalysed by 1,2-diacylglycerol 3-alpha-glucosyltransferase: DS830_01535.
- alpha-Kojibiosyldiacylglycerol => Glycerophosphoglycoglycerolipid. Phosphatidylglycerol + alpha-Kojibiosyldiacylglycerol <=> 1,2-Diacyl-sn-glycerol + Glycerophosphoglycoglycerolipid (R10849, EC 2.7.8.20). Catalysed by lipoteichoic acid synthase: DS830_01550, DS830_04250.
- Glycerol <=> Glycerone. Glycerol + NAD+ <=> Glycerone + NADH + H+ (R01034, EC 1.1.1.6). Catalysed by glycerol dehydrogenase: DS830_00740.
- Glycerone => Glycerone phosphate. Phosphoenolpyruvate + Glycerone <=> Pyruvate + Glycerone phosphate (R01012, EC 2.7.1.121). Catalysed by phosphoenolpyruvate---glycerone phosphotransferase subunit DhaK: dhaK (DS830_03610); phosphoenolpyruvate---glycerone phosphotransferase subunit DhaL: dhaL (DS830_03605); phosphoenolpyruvate---glycerone phosphotransferase subunit DhaM: dhaM (DS830_03600).
- 3-Hydroxypropanal => Propane-1,3-diol. Propane-1,3-diol + NAD+ <=> 3-Hydroxypropanal + NADH + H+ (R03119, EC 1.1.1.202). Catalysed by 1,3-propanediol dehydrogenase: DS830_04285.
- Acyl-[acyl-carrier protein] => Acyl phosphate. Acyl-[acyl-carrier protein] + Orthophosphate <=> Acyl phosphate + Acyl-carrier protein (R12240, EC 2.3.1.274). Catalysed by phosphate acyltransferase: plsX (DS830_02230).
